Cell cycle organisation > cytokinesis > cell-plate formation > SNARE cell-plate vesicle fusion complex > Qb-SNARE component NPSN11
Phyllostachys edulis, MapMan bin assignment (PLAZA 5.0)

Identifier: 13.4.2.3.2
Parent bin: Cell cycle organisation > cytokinesis > cell-plate formation > SNARE cell-plate vesicle fusion complex

Genes assigned to this bin (2):
- PH02Gene37273
- PH02Gene19777
